Pathway: Selenocompound metabolism - Brevundimonas nasdae
KEGG pathway bnd00450
Organism: Brevundimonas nasdae (Prokaryotes > Bacteria > Alphaproteobacteria > Brevundimonas)
Genes are placed on KEGG's reference pathway by orthology. The organism may not use every step.
Class: Metabolism > Metabolism of other amino acids

Reactions
* L-Selenocysteine => L-Alanine + Hydrogen selenide. L-Selenocysteine + Reduced acceptor <=> Hydrogen selenide + L-Alanine + Acceptor (R03599, EC 4.4.1.16). Catalysed by cysteine desulfurase / selenocysteine lyase: KWG56_03880.
* Selenate => Adenylyl selenate. ATP + Selenate <=> Diphosphate + Adenylyl selenate (R04929, EC 2.7.7.4). Catalysed by bifunctional enzyme CysN/CysC: cysN (KWG56_09980); sulfate adenylyltransferase subunit 2: cysD (KWG56_09985).
* Se-Methyl-L-selenocysteine => Methaneselenol. Se-Methyl-L-selenocysteine + H2O <=> Pyruvate + Ammonia + Methaneselenol (R09366, EC 4.4.1.1). Catalysed by cystathionine gamma-lyase: KWG56_06930.
* L-Selenocysteine => L-Selenocystathionine. O-Phosphorylhomoserine + L-Selenocysteine <=> L-Selenocystathionine + Orthophosphate (R04944, EC 2.5.1.48). Catalysed by cystathionine gamma-synthase: metB (KWG56_11640).
* L-Selenocystathionine => Selenohomocysteine. L-Selenocystathionine + H2O <=> Selenohomocysteine + Ammonia + Pyruvate (R04941, EC 4.4.1.13). Catalysed by cysteine-S-conjugate beta-lyase: metC (KWG56_05045).
* Selenohomocysteine => L-Selenomethionine. Selenohomocysteine + 5-Methyltetrahydropteroyltri-L-glutamate <=> L-Selenomethionine + Tetrahydropteroyltri-L-glutamate (R09365, EC 2.1.1.13, 2.1.1.14). Catalysed by 5-methyltetrahydrofolate--homocysteine methyltransferase: metH (KWG56_02465), KWG56_02470; 5-methyltetrahydropteroyltriglutamate--homocysteine methyltransferase: KWG56_08035.
* L-Selenomethionine => Methaneselenol. L-Selenomethionine + H2O <=> Methaneselenol + Ammonia + 2-Oxobutanoate (R04770, EC 4.4.1.1). Catalysed by cystathionine gamma-lyase: KWG56_06930.
* L-Selenomethionine => Selenomethionyl-tRNA(Met). ATP + L-Selenomethionine + tRNA(Met) <=> AMP + Diphosphate + Selenomethionyl-tRNA(Met) (R04773, EC 6.1.1.10). Catalysed by methionyl-tRNA synthetase: metG (KWG56_02545).
* L-Selenocysteine => L-Selenocystathionine. O-Succinyl-L-homoserine + L-Selenocysteine <=> L-Selenocystathionine + Succinate (R04946, EC 2.5.1.48). Catalysed by cystathionine gamma-synthase: metB.
* Selenite => Hydrogen selenide. Hydrogen selenide + 3 NADP+ + 3 H2O <=> Selenite + 3 NADPH + 5 H+ (R03596, EC 1.8.1.9). Catalysed by thioredoxin reductase (NADPH): trxB (KWG56_00205).
* Methylselenic acid => Methaneselenol. 2 NADPH + 2 H+ + Methylselenic acid <=> 2 NADP+ + 2 H2O + Methaneselenol (R09372, EC 1.8.1.9). Catalysed by thioredoxin reductase (NADPH): trxB.
